Glutathione metabolism in Peterkaempfera bronchialis
Subsystem of 2126346.6 (emmamglass/ProbioticsAndWomensHealth), a genome-scale metabolic model of Peterkaempfera bronchialis. It holds 14 reactions and 26 genes.
The model file names no subsystems; reactions are grouped by the subsystem or pathway that their identifiers have in BiGG, VMH, KEGG or MetaCyc, so a group may be only a fragment of its pathway.
Identifiers like mav:MAV_3480 are KEGG genes, often of other species, which seem to stand in for this genome's matching genes.

1. S-adenosylmethioninamine:cadaverine 3-aminopropyltransferase (rxn12049_c), EC 2.5.1.16
   Cadaverine + S-Adenosylmethioninamine <=> Aminopropylcadaverine + H+ + 5-Methylthioadenosine  (cytosol)
   Genes: mav:MAV_3480 or tco:Theco_1036 or odi:ODI_R0484 or stri:C7M71_014350

2. Isocitrate Dehydrogenase (Nadp+) (rxn33806_c), EC 1.1.1.42
   NADP + Isocitrate => NADPH + CO2 + 2-Oxoglutarate  (cytosol)
   Genes: nax:HC341_17360 or stri:C7M71_002470

3. (5-Glutamyl)-peptide:amino-acid 5-glutamyltransferase (rxn11997_c), EC 2.3.2.2
   R-S-Glutathione + H2O <=> R-S-Cysteinylglycine + L-Glutamate  (cytosol)
   Genes: scb:SCAB_15691 or amd:AMED_0106 or stri:C7M71_004960

4. Gamma-Glutamylcysteine Synthetase (rxn27893_c), EC 6.3.2.2
   L-Cysteine + ATP + L-Glutamate => gamma-Glutamylcysteine + ADP + Phosphate + H+  (cytosol)
   Genes: kau:B6264_00775 or rrz:CS378_02345 or stri:C7M71_007800 or stri:C7M71_028075 or pfla:Pflav_054300

5. (5-L-Glutamyl)-L-amino-acid 5-glutamyltransferase (cyclizing) (rxn01981_c), EC 2.3.2.4
   gamma-Glutamylcysteine => 5-Oxoproline + L-Cysteine  (cytosol)
   Genes: tsn:W908_04880

6. L-cysteinylglycine dipeptidase (rxn32991_c), EC 3.4.11.1, 3.4.11.2, 3.4.11.23
   Cys-Gly + H2O <=> Glycine + L-Cysteine  (cytosol)
   Genes: thn:NK55_05370 or stri:C7M71_009090 or stri:C7M71_009135 or stri:C7M71_001645 or stri:C7M71_006660 or nit:NAL212_2064 or stri:C7M71_016915

7. Cytosol Aminopeptidase (rxn31689_c), EC 3.4.11.1, 3.4.11.2, 3.4.11.23
   R-S-Cysteinylglycine + H2O <=> R-S-Alanine + Glycine  (cytosol)
   Genes: thn:NK55_05370 or stri:C7M71_009090 or stri:C7M71_009135 or stri:C7M71_001645 or stri:C7M71_006660 or nit:NAL212_2064 or stri:C7M71_016915

8. (5-L-Glutamyl)-L-amino-acid 5-glutamyltransferase (cyclizing) (rxn06472_c), EC 2.3.2.4
   (5-L-Glutamyl)-L-amino acid <=> 5-Oxoproline + L-Amino acid  (cytosol)
   Genes: tsn:W908_04880

9. Glutathione:L-Amino-Acid 5-Glutamyltransferase (rxn05952_c), EC 2.3.2.2
   L-Amino acid + GSH <=> (5-L-Glutamyl)-L-amino acid + Cys-Gly  (cytosol)
   Genes: scb:SCAB_15691 or amd:AMED_0106 or stri:C7M71_004960

10. Glutathione Gamma-Glutamylaminopeptidase (rxn33431_c), EC 2.3.2.2, 3.4.19.13
   H2O + GSH <=> L-Glutamate + Cys-Gly  (cytosol)
   Genes: scb:SCAB_15691 or amd:AMED_0106 or stri:C7M71_004960

11. gamma-L-Glutamyl-L-cysteinyl-glycine:spermidine ligase (ADP-forming) (rxn01403_c), EC 6.3.1.8, 6.3.1.9
   GSH + Spermidine + ATP => Glutathionylspermidine + ADP + Phosphate + H+  (cytosol)
   Genes: rrf:F11_19045

12. gamma-L-Glutamyl-L-cysteinyl-glycine:spermidine amidase (rxn01404_c), EC 3.5.1.-, 3.5.1.78
   H2O + Glutathionylspermidine <=> GSH + Spermidine  (cytosol)
   Genes: rrf:F11_19045

13. Glutathione Reductase (Nadph) (rxn32133_c), EC 1.6.4.2, 1.8.1.7
   Oxidized glutathione + NADPH + H+ <=> NADP + 2 GSH  (cytosol)
   Genes: mzh:Mzhil_1631

14. GLUTATHIONE PEROXIDASE 6 (rxn33349_c), EC 1.11.1.9
   H2O2 + 2 GSH => 2 H2O + Oxidized glutathione  (cytosol)
   Genes: aeb:C6I20_10490 or stri:C7M71_009425